Organism: Natrinema saccharevitans. Proteins placed by automatic annotation (unreviewed entries).

Sub-pathway: isopentenyl diphosphate from (R)-mevalonate
Step 1 of 3: mevalonate kinase (EC 2.7.1.36). Genes: mvk (A6E15_07330, A0A1S8AWT7)
  (R)-mevalonate + ATP = (R)-5-phosphomevalonate + ADP + H(+) [RHEA:17065]

Pathway: isopentenyl diphosphate biosynthesis via mevalonate pathway (isoprenoid biosynthesis) in Natrinema saccharevitans.
